36807.3 (emmamglass/ProbioticsAndWomensHealth): Metabolism of xenobiotics by cytochrome P450
Organism: Microbacterium laevaniformans
3 reactions and 9 genes.
The model file names no subsystems; reactions are grouped by the subsystem or pathway that their identifiers have in BiGG, VMH, KEGG or MetaCyc, so a group may be only a fragment of its pathway.
The model names genes by KEGG entries, such as rfa:A3L23_01358. These are probably homologs, not this organism's own genes.

reaction | equation | compartment | EC | gene rule | PMID
rxn33664_c: Chloral:NAD(P)+ oxidoreductase | Chloral hydrate + NAD => Trichloroacetate + NADH + 2 H+ | cytosol | 1.2.1.5 | rfa:A3L23_01358 | -
rxn32682_c: Trichloroethanol:NAD+ oxidoreductase | NADH + H+ + Chloral hydrate <=> Trichloroethanol + H2O + NAD | cytosol | 1.1.1.1 | bde:BDP_1109 or ncl:C5F47_08205 or mhos:CXR34_07200 or btk:BT9727_0165 or lca:LSEI_2787 or mts:MTES_1651 | -
rxn32876_c: 1,2-Dihydronaphthalene-1,2-diol dehydrogenase | 1,2-Dihydronaphthalene-1,2-diol + NADP => 1,2-Naphthalenediol + NADPH + H+ | cytosol | 1.3.1.20 | ppy:PPE_00921 or maur:BOH66_03565 | -